Alanine aminotransferase 2 (AT04676p, Dmel\CG1640, UniProt Q9VYD9)

Organism: Drosophila melanogaster
Copies in the complex: 2

Reactions catalysed:
L-Alanine + Oxoglutaric acid <=> L-Glutamic acid + Pyruvic acid